Organism: Antrodiella citrinella. Proteins placed by automatic annotation (unreviewed entries).

Member: very-long-chain (3R)-3-hydroxyacyl-CoA dehydratase (EC 4.2.1.134). Genes: EUX98_g898 (A0A4S4N2R6)
  a very-long-chain (3R)-3-hydroxyacyl-CoA = a very-long-chain (2E)-enoyl-CoA + H2O [RHEA:45812]

Pathway: fatty acid biosynthesis (lipid metabolism) in Antrodiella citrinella.
